Histidine biosynthesis in Variibacter gotjawalensis GJW-30

Genome GCF_002355335.1 (Alphaproteobacteria); 10 of 11 orthologous groups present.

- PrsA, Phosphoribosylpyrophosphate synthetase (COG0462; EC 2.7.6.1): GJW30_RS08790 (WP_096358741.1, 317 aa)
- HisG, ATP phosphoribosyltransferase (COG0040; EC 2.4.2.17): GJW30_RS06320 (WP_096353107.1, 326 aa)
- HisI2, Phosphoribosyl-ATP pyrophosphohydrolase (COG0140; EC 3.6.1.31): GJW30_RS02625 (WP_096351280.1, 126 aa), GJW30_RS21485 (WP_096358400.1, 108 aa)
- HisI1, Phosphoribosyl-AMP cyclohydrolase (COG0139; EC 3.5.4.19): GJW30_RS13615 (WP_096356190.1, 126 aa)
- HisA, Phosphoribosylformimino-5-aminoimidazole carboxamide ribonucleotide (ProFAR) isomerase (COG0106; EC 5.3.1.16): GJW30_RS21495 (WP_096358992.1, 245 aa)
- HisF, Imidazole glycerol-phosphate, synthase subunit (COG0107; EC 4.3.2.10): GJW30_RS21490 (WP_096358401.1, 258 aa)
- HisH, Imidazole glycerol-phosphate synthase, glutamine amidotransferase subunit (COG0118; EC 4.3.2.10): GJW30_RS21500 (WP_096358402.1, 216 aa)
- HisB2, Imidazole glycerol-phosphate dehydratase (COG0131; EC 4.2.1.19): GJW30_RS21510 (WP_096358404.1, 202 aa)
- HisB1/GmhB, Histidinol phosphatase, HAD superfamily (COG0241; EC 3.1.3.15): GJW30_RS00640 (WP_096350477.1, 217 aa)
- HisD, Histidinol dehydrogenase (COG0141; EC 1.1.1.23): GJW30_RS04545 (WP_096352205.1, 435 aa), GJW30_RS06745 (WP_096353316.1, 430 aa), GJW30_RS09835 (WP_096354782.1, 426 aa)
Not found in this genome: HIS2 (COG1387)
